Organism: Sciurus vulgaris. Proteins placed by automatic annotation (unreviewed entries).

Member: hyaluronan synthase (EC 2.4.1.212). Genes: HAS2 (A0A8D2CLW7)
  [hyaluronan](n) + UDP-N-acetyl-alpha-D-glucosamine = N-acetyl-beta-D-glucosaminyl-(1->4)-[hyaluronan](n) + UDP + H(+) [RHEA:20465]
  N-acetyl-beta-D-glucosaminyl-(1->4)-[hyaluronan](n) + UDP-alpha-D-glucuronate = [hyaluronan](n+1) + UDP + H(+) [RHEA:12528]

Pathway: hyaluronan biosynthesis (glycan biosynthesis) in Sciurus vulgaris.
